2838470.7 (emmamglass/ProbioticsAndWomensHealth): Drug metabolism - other enzymes
Organism: Candidatus Bacteroides intestinigallinarum
10 reactions and 11 genes.
The model file names no subsystems; reactions are grouped by the subsystem or pathway that their identifiers have in BiGG, VMH, KEGG or MetaCyc, so a group may be only a fragment of its pathway.
Gene identifiers with a prefix, such as sns:VC03_04715, appear to be sequence matches in KEGG and can belong to other species.

reaction | equation | compartment | EC | gene rule | PMID
SN38 glucuronide glucuronosohydrolase | SN-38G + H2O <=> SN-38 + beta-D-Glucuronic acid | cytosol | 3.2.1.31 | sns:VC03_04715 or bxy:BXY_20020 | -
ATP:5-fluorodeoxyuridine 5'-phosphotransferase | Floxuridine + ATP <=> 5-Fluorodeoxyuridine monophosphate + ADP + H+ | cytosol | 2.7.1.21 | bxy:BXY_10390 | -
5'-deoxy-5-fluorocytidine aminohydrolase | 5'-Deoxy-5-fluorocytidine + H2O + H+ <=> Doxifluridine + NH3 | cytosol | 3.5.4.5 | boa:Bovatus_01623 | -
6-Methylthiopurine 5'-Monophosphate Ribonucleotide:Diphosphate Phospho-D-Ribosyltransferase | 6-Methylmercaptopurine + PRPP <=> 6-Methylthioinosine-5'-monophosphate + PPi + H+ | cytosol | 2.4.2.8 | bth:BT_4386 | -
6-Thioinosine 5'-Monophosphate:Diphosphate Phospho-D-Ribosyltransferase | Mercaptopurine + PRPP <=> 6-Thioinosine 5'-monophosphate + PPi + H+ | cytosol | 2.4.2.8 | bth:BT_4386 | -
6-thioinosine 5'-monophosphate:NAD+ oxidoreductase | 6-Thioinosine 5'-monophosphate + H2O + NAD <=> 6-Thioxanthine 5'-monophosphate + NADH + H+ | cytosol | 1.1.1.205 | boa:Bovatus_03970 | -
6-Thioxanthine 5'-Monophosphate:L-Glutamine Amido-Ligase (Amp-Forming) | 6-Thioxanthine 5'-monophosphate + H2O + ATP + L-Glutamine <=> 6-Thioguanosine monophosphate + PPi + AMP + L-Glutamate + 3 H+ | cytosol | 6.3.5.2 | boa:Bovatus_02413 or boa:Bovatus_04532 | -
6-Thioguanosine Monophosphate:Diphosphate Phospho-D-Ribosyltransferase | Thioguanine + PRPP <=> PPi + H+ + 6-Thioguanosine monophosphate | cytosol | 2.4.2.8 | bth:BT_4386 | -
5-fluorouridine:phosphate alpha-D-ribosyltransferase | 5-FU + Ribose 1-phosphate => 5-Fluorouridine + Phosphate | cytosol | 2.4.2.3 | boa:Bovatus_04744 | -
ATP:5-fluorouridine 5'-phosphotransferase | ATP + 5-Fluorouridine <=> 5-Fluorouridine monophosphate + ADP + H+ | cytosol | 2.7.1.48 | boa:Bovatus_02677 or boa:Bovatus_00077 | -

Genes: sns:VC03_04715, bxy:BXY_20020, bxy:BXY_10390, boa:Bovatus_02413, boa:Bovatus_04532, boa:Bovatus_03970, boa:Bovatus_01623, bth:BT_4386, boa:Bovatus_04744, boa:Bovatus_02677, boa:Bovatus_00077